# D-Amino acid metabolism - Streptomyces rimosus
KEGG pathway srim00470
Organism: Streptomyces rimosus (Prokaryotes > Bacteria > Actinomycetota > Streptomyces)
Derived from the reference map by orthology, which does not show that the pathway is active here.
Class: Metabolism > Metabolism of other amino acids

[Reactions]
cis-4-Hydroxy-D-proline => 1-Pyrroline-4-hydroxy-2-carboxylate. cis-4-Hydroxy-D-proline + Acceptor <=> 1-Pyrroline-4-hydroxy-2-carboxylate + Reduced acceptor (R11428, EC 1.5.99.-). Catalysed by D-hydroxyproline dehydrogenase subunit beta: CP984_24680; D-hydroxyproline dehydrogenase subunit alpha: CP984_24685.
1-Pyrroline-4-hydroxy-2-carboxylate => 2,5-Dioxopentanoate. 1-Pyrroline-4-hydroxy-2-carboxylate + H2O <=> 2,5-Dioxopentanoate + Ammonia (R02280, EC 3.5.4.22). Catalysed by 1-pyrroline-4-hydroxy-2-carboxylate deaminase: CP984_24690.
cis-4-Hydroxy-D-proline => 1-Pyrroline-4-hydroxy-2-carboxylate. cis-4-Hydroxy-D-proline + Oxygen <=> 1-Pyrroline-4-hydroxy-2-carboxylate + Hydrogen peroxide (R04221, EC 1.4.3.3). Catalysed by D-amino-acid oxidase: CP984_05870.
D-Arginine => D-Ornithine. D-Arginine + H2O <=> D-Ornithine + Urea (R02458, EC 3.5.3.10). Catalysed by guanidinobutyrase / D-arginase: speB (CP984_26210).
D-Ornithine => 5-Amino-2-oxopentanoic acid. D-Ornithine + H2O + Oxygen <=> 5-Amino-2-oxopentanoic acid + Ammonia + Hydrogen peroxide (R02457, EC 1.4.3.3). Catalysed by D-amino-acid oxidase: CP984_05870.
D-Arginine => 5-Guanidino-2-oxopentanoate. D-Arginine + H2O + Oxygen <=> 5-Guanidino-2-oxopentanoate + Ammonia + Hydrogen peroxide (R02923, EC 1.4.3.3). Catalysed by D-amino-acid oxidase: CP984_05870.
L-Alanine <=> D-Alanine (R00401, EC 5.1.1.1). Catalysed by alanine racemase: alr (CP984_22450).
D-Alanine => D-Alanyl-D-alanine. ATP + 2 D-Alanine <=> ADP + Orthophosphate + D-Alanyl-D-alanine (R01150, EC 6.3.2.4). Catalysed by D-alanine-D-alanine ligase: CP984_11250, CP984_35905.
L-Aspartate <=> D-Aspartate (R00491, EC 5.1.1.13). Catalysed by aspartate racemase: CP984_34775.
D-Glutamine => D-Glutamate. D-Glutamine + H2O <=> D-Glutamate + Ammonia (R01579, EC 3.5.1.2). Catalysed by glutaminase: CP984_13130; phosphoribosylformylglycinamidine synthase subunit PurQ / glutaminase: purQ (CP984_20975).
D-Glutamate => UDP-N-acetylmuramoyl-L-alanyl-D-glutamate. ATP + UDP-N-acetylmuramoyl-L-alanine + D-Glutamate <=> ADP + Orthophosphate + UDP-N-acetylmuramoyl-L-alanyl-D-glutamate (R02783, EC 6.3.2.9). Catalysed by UDP-N-acetylmuramoylalanine--D-glutamate ligase: CP984_30470.
N-Acetyl-D-glutamate <=> N-Acetyl-L-glutamate (R13097, EC 5.1.1.25). Catalysed by L-Ala-D/L-Glu epimerase / N-acetyl-D-glutamate racemase: CP984_09285.
L-Glutamate <=> D-Glutamate (R00260, EC 5.1.1.3). Catalysed by glutamate racemase: CP984_34875, CP984_39110.
L-Proline <=> D-Proline (R01255, EC 5.1.1.4). Catalysed by proline racemase: CP984_24695.
D-Proline => 1-Pyrroline-2-carboxylate. D-Proline + Oxygen <=> 1-Pyrroline-2-carboxylate + Hydrogen peroxide (R02894, EC 1.4.3.3). Catalysed by D-amino-acid oxidase: CP984_05870.
LL-2,6-Diaminoheptanedioate <=> meso-2,6-Diaminoheptanedioate (R02735, EC 5.1.1.7). Catalysed by diaminopimelate epimerase: CP984_10165.
meso-2,6-Diaminoheptanedioate => L-Lysine. meso-2,6-Diaminoheptanedioate <=> L-Lysine + CO2 (R00451, EC 4.1.1.20). Catalysed by diaminopimelate decarboxylase: lysA (CP984_12580), lysA (CP984_19135), CP984_20435, CP984_24675, CP984_32520, CP984_36185.

[Compounds on the reference map, across all species]
Pyruvate; L-Glutamate; 2-Oxoglutarate; Oxaloacetate; Glycine; L-Alanine; L-Lysine; L-Aspartate; L-Arginine; L-Glutamine; L-Serine; L-Methionine; L-Ornithine; L-Phenylalanine; Acetaldehyde; L-Cysteine; D-Alanine; Putrescine; L-Histidine; L-Proline; Phenylpyruvate; L-Threonine; D-Glutamate; D-Aspartate; 5-Aminopentanoate; 2,5-Dioxopentanoate; D-Ornithine; N-Acetyl-L-glutamate; LL-2,6-Diaminoheptanedioate; meso-2,6-Diaminoheptanedioate; UDP-N-acetylmuramoyl-L-alanyl-D-glutamate; D-Lysine; D-Serine; D-Proline; D-Arginine; D-Cysteine; D-Glutamine; D-Threonine; D-Methionine; D-Alanyl-D-alanine; 5-Amino-2-oxopentanoic acid; Hydroxyproline; 4-Methylthio-2-oxobutanoic acid; Bacitracin; Cadaverine; D-Lombricine; 5-Oxo-D-proline; D-Phenylalanine; N-Phospho-D-lombricine; 6-Amino-2-oxohexanoate; 2-Amino-4-oxopentanoic acid; cis-4-Hydroxy-D-proline; 1-Pyrroline-2-carboxylate; 5-Guanidino-2-oxopentanoate; 5-D-Glutamyl-D-glutamyl-peptide; (2R,4S)-2,4-Diaminopentanoate; O-D-Alanyl-poly(ribitol phosphate); 1-Pyrroline-4-hydroxy-2-carboxylate; D-Alanyl-alanyl-poly(glycerolphosphate); (2R,5S)-2,5-Diaminohexanoate; N-Acetyl-D-phenylalanine; 2-Amino-5-oxohexanoate; Linatine; 2-Oxo-4-hydroxy-5-aminovalerate; Pyrrole-2-carboxylate; D-Histidine; Staphylopine; (2S)-2-Amino-4-{[(1R)-1-carboxy-2-(1H-imidazol-4-yl)ethyl]amino}butanoate; N-Acetyl-D-glutamate

[Related pathways]
Glycolysis / Gluconeogenesis; Citrate cycle (TCA cycle); Alanine, aspartate and glutamate metabolism; Glycine, serine and threonine metabolism; Cysteine and methionine metabolism; Lysine biosynthesis; Lysine degradation; Arginine and proline metabolism; Histidine metabolism; Phenylalanine metabolism; Peptidoglycan biosynthesis; Pyruvate metabolism
